7,8-dihydroneopterin triphosphate biosynthesis in Marinobacter psychrophilus

Class: Cofactor biosynthesis. Proteins placed by automatic annotation (unreviewed entries).

Sub-pathway: 7,8-dihydroneopterin triphosphate from GTP
Step 1 of 1: GTP cyclohydrolase I (EC 3.5.4.16). Genes: folE (ABA45_17310, A0A0H4I5W5)
  GTP + H2O = 7,8-dihydroneopterin 3'-triphosphate + formate + H(+) [RHEA:17473]
